Organism: Marchantia polymorpha
Source: MapMan bin assignment (PLAZA 5.0)

Genes assigned to this bin (1):
- Mapoly0081s0051

MapMan bin: DNA damage response > DNA damage sensing and signalling > DNA double-strand break response kinase (ATM)
Identifier: 14.1.1
Parent bin: DNA damage response > DNA damage sensing and signalling
